A KEGG organism pathway
Organism: Paraclostridium bifermentans (Prokaryotes > Bacteria > Clostridia > Paraclostridium)
Projected from a reference pathway through KEGG orthologs, so not all of it need apply to this organism.
Only part of this genome's gene assignments is listed here.

[Interactions and regulation (reference wiring, genes placed by orthology)]
* Key: -> activation, -| inhibition, => induced expression, =| repressed expression, --- binding, -+- dissociation, ..> indirect effect, -/- lost interaction, ... state change.
* KXZ80_05115 [agrB]/KXZ80_13100 [agrB]/KXZ80_16195 [agrB] is linked to KXZ80_15560 [agrC] via GBAP

[Genes]
* KXZ80_13740: zinc dependent phospholipase C family protein [K01114; EC 3.1.4.3]
* KXZ80_02465: glutamate decarboxylase [K01580; EC 4.1.1.15]
* KXZ80_02475: glutamate decarboxylase [K01580; EC 4.1.1.15]
* KXZ80_02485: glutamate decarboxylase [K01580; EC 4.1.1.15]
* KXZ80_10460: ABC transporter permease [K02034]
* secA (KXZ80_13495): preprotein translocase subunit SecA [K03070; EC 7.4.2.8]
* secA (KXZ80_15065): preprotein translocase subunit SecA [K03070; EC 7.4.2.8]
* secE (KXZ80_00515): preprotein translocase subunit SecE [K03073]
* secG (KXZ80_01890): preprotein translocase subunit SecG [K03075]
* secY (KXZ80_00680): preprotein translocase subunit SecY [K03076]
* ffh (KXZ80_12450): signal recognition particle protein [K03106; EC 3.6.5.4]
* ftsY (KXZ80_12460): fused signal recognition particle receptor [K03110]
* yajC (KXZ80_13635): preprotein translocase subunit YajC [K03210]
* hfq (KXZ80_10115): host factor-I protein [K03666]
* spo0A (KXZ80_12630): two-component system, response regulator, stage 0 sporulation protein A [K07699]
* KXZ80_15560: GHKL domain-containing protein [K07706; EC 2.7.13.3]
* KXZ80_05115: accessory gene regulator B family protein [K07813]
* KXZ80_13100: accessory gene regulator B family protein [K07813]
* KXZ80_16195: accessory gene regulator B family protein [K07813]
* KXZ80_16245: DMT family transporter [K09936]
* KXZ80_01330: ATP-binding cassette domain-containing protein [K10823]
* KXZ80_07035: thiol-activated cytolysin family protein [K11031]
* ribD (KXZ80_08220): bifunctional diaminohydroxyphosphoribosylaminopyrimidine deaminase/5-amino-6-(5-phosphoribosylamino)uracil reductase RibD [K11752; EC 3.5.4.26, 1.1.1.193]
* KXZ80_01355: hypothetical protein [K15580]
* KXZ80_01360: hypothetical protein [K15580]
* KXZ80_04795: hypothetical protein [K15580]
* KXZ80_10140: hypothetical protein [K15580]
* KXZ80_01345: ABC transporter permease [K15581]
* KXZ80_01340: ABC transporter permease [K15582]
* KXZ80_01335: ABC transporter ATP-binding protein [K15583]
* KXZ80_10455: ABC transporter ATP-binding protein [K15583]
* KXZ80_15535: zinc dependent phospholipase C family protein [K16619; EC 3.1.4.3]
* gadC (KXZ80_02460): glutamate:GABA antiporter [K20265]
* gadC (KXZ80_02480): glutamate:GABA antiporter [K20265]
* KXZ80_17290: GHKL domain-containing protein [K20339; EC 2.7.13.3]

Name of this pathway: Quorum sensing - Paraclostridium bifermentans
KEGG pathway pbif02024
Class: Cellular Processes > Cellular community - prokaryotes

Quorum sensing (QS) is a regulatory system that allows bacteria to share information about cell density and adjust gene expression accordingly. All QS bacteria produce and release chemical signal molecules called autoinducers (AIs) that increase in concentration as a function of cell density. The most commonly studied AIs belong to one of the following three categories: acylated homoserine lactones, also referred to as AI-1, used by Gram-negative bacteria; peptide signals, used by Gram-positive bacteria; and AI-2, used by both Gram-negative and Gram-positive bacteria. QS can be divided into at least 4 steps: production of AIs by the bacterial cell; release of AIs, either actively or passively, into the surrounding environment; recognition of AIs by specific receptors; and leading to changes in gene regulation once they exceed a threshold concentration. The processes controlled by QS include virulence, competence, conjugation, antibiotic production, motility, sporulation, and biofilm formation.
